MapMan bin: Solute transport > carrier-mediated transport > APC superfamily > potassium cation transporter (HAK/KUP/KT)
Species: Glycine max
Database: MapMan bin assignment (MapMan store resource 533)
Identifier: 24.2.3.11
Parent bin: Solute transport > carrier-mediated transport > APC superfamily

Genes assigned to this bin (33):
LOC100794454, LOC100788008, LOC100776888, LOC100793387, LOC100803841, glyma.10g020000, LOC100783540, glyma.10g119600, LOC100798735, LOC100793141, HAK, LOC100801073, LOC100776628, glyma.18g136500, LOC100819743, LOC100777998, glyma.02g033600, LOC100783944, glyma.18g060800, LOC100798458, LOC100814419, LOC100790329, LOC100788190, LOC100796449, LOC100814313,
LOC100801093, glyma.18g136600, LOC100799414, LOC100778388, LOC100810134, LOC100800428, LOC100817411, LOC100806122
